Coagulation (SMP0130475)

Organism: Rattus norvegicus
Category: Metabolite Pathway / Physiological

Reactions among these elements
1. Precursors of Prothrombin and coagulation factors VII, IX, ad X => Prothrombin and coagulation factors VII, IX and X; enzyme: Vitamin K-dependent gamma-carboxylase (Ggcx)
2. Vitamin K1 2,3-epoxide => Reduced Vitamin K (phylloquinone); enzyme: Vitamin K epoxide reductase complex subunit 1 (Vkorc1), Vitamin K-dependent gamma-carboxylase (Ggcx)

Proteins
Plasma kallikrein (Klkb1, P14272); Coagulation factor XII (F12, Q5M879); Collagen alpha-1(I) chain (Col1a1, Q63079); Coagulation factor VII (F7, Q8K3U6); Tissue factor (F3, P42533); Coagulation factor XIII A chain (F13a1, O08619); Sushi, von Willebrand factor type A, EGF and pentraxin domain-containing protein 1 (Svep1, P0C6B8); Coagulation factor IX (F9, F1M1M6); Prothrombin (F2, P18292); Hephaestin (Heph, Q920H8); Coagulation factor X (F10, Q63207); Fibrinogen alpha chain (Fga, P06399); Fibrinogen beta chain (Fgb, Q7TME5); Fibrinogen gamma chain (Fgg, Q68FY3); Vitamin K epoxide reductase complex subunit 1 (Vkorc1, Q6TEK4); Vitamin K-dependent gamma-carboxylase (Ggcx, O88496); Plasminogen (Plg, Q9R0W3)

Compounds and other labels in the diagram
Calcium; Cortexolone; Liver; Precursors of Prothrombin and coagulation factors VII, IX, ad X; Prothrombin and coagulation factors VII, IX and X; Reduced Vitamin K (phylloquinone); Vitamin K1 2,3-epoxide

Summary
Coagulation of the blood can be initiation from two different pathways that both result in formation of thrombin which converts blood soluble fibrinogen into the insoluble fibrin clot at the site of injury. The intrinsic pathway is activated by trauma inside vasculature and is activated by platelets, exposed endothelium and collagen. In the liver the coagulation factors VII, IX, and X are produced there as they are vitamin K-dependent proteins. Exposed collagen from broken vessels binds to factor XII activating it to XIIa which converts prekallikrein and factor XI to kallikrein and factor XIa respectively. The extrinsic pathway is activated by the external trauma of blood escaping the vasculature system as the membrane-bound protein tissue factor (TF) is exposed to factors VII or VIIa in the plasma forming a strong activator complex. This activator complex of VIIa and TF converts factor X to the activated form. Both the intrinsic and extrinsic pathways lead to the prothrombinase complex as both pathways activate factor X, an important player in the complex. The prothrombinase complex converts prothrombin to thrombin further allowing the conversion of insoluble fibrinogen into fibrin. Fibrin at first is loose and unstable and is stabilized by coagulation factor XIIIa which cross-links them to form the fibrin clot/mesh that stops blood leaking from the vasculature system. The activated proteins are colored orange.

References
PMID 12787532, PMID 19372258, PMID 14765194, PMID 14765195, PMID 15640149, PMID 9704005, PMID 9743593, PMID 15075329, PMID 8595905, PMID 4046033, PMID 3817019, PMID 7841303, PMID 15489334, PMID 6232608, PMID 6897622, PMID 3562236